# Vesicle trafficking > post-Golgi trafficking > vesicle tethering > RAB5-RAB7-dependent pathway > small GTPase (RAB5)

Organism: Cenchrus purpureus
Source: MapMan bin assignment (PLAZA 5.0)

Genes assigned to this bin (4):
- GWHGAORA054509
- GWHGAORA052420
- GWHGAORA018121
- GWHGAORA026261

Identifier: 22.3.4.5.1
Parent bin: Vesicle trafficking > post-Golgi trafficking > vesicle tethering > RAB5-RAB7-dependent pathway
